Triacylglycerol biosynthesis in Pycnococcus provasolii

Class: Glycerolipid metabolism. Proteins placed by automatic annotation (unreviewed entries).

Member: diacylglycerol O-acyltransferase (EC 2.3.1.20); long-chain-alcohol O-fatty-acyltransferase (EC 2.3.1.75). Genes: PPROV_001038100 (A0A830HY21)
  an acyl-CoA + a 1,2-diacyl-sn-glycerol = a triacyl-sn-glycerol + CoA [RHEA:10868]
  a long chain fatty alcohol + a fatty acyl-CoA = a long-chain alcohol wax ester + CoA [RHEA:38443]
Other members. Genes: PPROV_000722200 (A0A830HMS1)
